Organism: Pseudomonas alkylphenolica. Proteins placed by automatic annotation (unreviewed entries).

Sub-pathway: CoA from (R)-pantothenate
Step 1 of 5: pantothenate kinase (EC 2.7.1.33). Genes: coaX (GPJ81_03110, A0A6I6GRW7)
  (R)-pantothenate + ATP = (R)-4'-phosphopantothenate + ADP + H(+) [RHEA:16373]
Step 3 of 5: phosphopantothenoylcysteine decarboxylase (EC 4.1.1.36); phosphopantothenate--cysteine ligase (CTP) (EC 6.3.2.5). Genes: coaBC (GPJ81_00110, A0A6I6GTD4)
  N-[(R)-4-phosphopantothenoyl]-L-cysteine + H(+) = (R)-4'-phosphopantetheine + CO2 [RHEA:16793]
  (R)-4'-phosphopantothenate + L-cysteine + CTP = N-[(R)-4-phosphopantothenoyl]-L-cysteine + CMP + diphosphate + H(+) [RHEA:19397]
Step 4 of 5: pantetheine-phosphate adenylyltransferase (EC 2.7.7.3). Genes: coaD (GPJ81_24825, A0A077FLH8)
  (R)-4'-phosphopantetheine + ATP + H(+) = 3'-dephospho-CoA + diphosphate [RHEA:19801]
Step 5 of 5: dephospho-CoA kinase (EC 2.7.1.24). Genes: coaE (GPJ81_04545, A0A6I6GNT4)
  3'-dephospho-CoA + ATP = ADP + CoA + H(+) [RHEA:18245]

Pathway: coenzyme A biosynthesis (cofactor biosynthesis) in Pseudomonas alkylphenolica.
